Nucleotide Salvage Pathway in Celeribacter neptunius DSM 26471
Subsystem of EMBL GEMs Celeribacter neptunius DSM 26471, a genome-scale metabolic model of Celeribacter neptunius DSM 26471. It holds 101 reactions and 63 genes.
The model file names no subsystems; reactions are grouped by the subsystem or pathway that their identifiers have in BiGG, VMH, KEGG or MetaCyc, so a group may be only a fragment of its pathway.

1. 2',3'-cyclic-nucleotide phosphodiesterase (UMP) (periplasm), EC 3.1.4.16
   2',3'-Cyclic UMP + H2O => 3'-UMP + H+  (periplasm)
   Genes: WP_090061670.1

2. 3'-nucleotidase (UMP) (periplasm), EC 3.1.3.6
   3'-UMP + H2O => Phosphate + Uridine  (periplasm)
   Genes: WP_090061670.1

3. 2',3'-cyclic-nucleotide phosphodiesterase (CMP) (periplasm), EC 3.1.4.16
   2',3'-Cyclic CMP + H2O => 3'-cmp + H+  (periplasm)
   Genes: WP_090061670.1

4. 3'-nucleotidase (CMP) (periplasm), EC 3.1.3.6
   3'-cmp + H2O => Cytidine + Phosphate  (periplasm)
   Genes: WP_090061670.1

5. 2',3'-cyclic-nucleotide phosphodiesterase (AMP) (periplasm), EC 3.1.4.16
   2',3'-Cyclic AMP + H2O => 3'-AMP + H+  (periplasm)
   Genes: WP_090061670.1

6. 3'-nucleotidase (AMP) (periplasm), EC 3.1.3.6
   3'-AMP + H2O => Adenosine + Phosphate  (periplasm)
   Genes: WP_090061670.1

7. 2',3'-cyclic-nucleotide phosphodiesterase (GMP) (periplasm), EC 3.1.4.16
   2',3'-Cyclic GMP + H2O => 3'-GMP + H+  (periplasm)
   Genes: WP_090061670.1

8. 3'-nucleotidase (GMP) (periplasm), EC 3.1.3.6
   3'-GMP + H2O => Guanosine + Phosphate  (periplasm)
   Genes: WP_090061670.1

9. Adenylate kinase, EC 2.7.4.3
   AMP + ATP <=> 2 ADP  (cytosol)
   Genes: WP_090060710.1

10. Adentylate kinase (GTP), EC 2.7.4.4
   AMP + GTP <=> ADP + GDP  (cytosol)
   Genes: WP_090060710.1

11. Adenylate cyclase, EC 4.6.1.1
   ATP => CAMP + Diphosphate  (cytosol)

12. 3',5'-cyclic-nucleotide phosphodiesterase, EC 3.1.4.53
   CAMP + H2O => AMP + H+  (cytosol)
   Genes: WP_090058421.1

13. AMP nucleosidase, EC 3.2.2.4
   AMP + H2O => Adenine + Alpha-D-Ribose 5-phosphate  (cytosol)
   Genes: WP_090060900.1

14. Adenine deaminase, EC 3.5.4.2
   Adenine + H+ + H2O => Hypoxanthine + Ammonium  (cytosol)
   Genes: WP_090058711.1

15. Hypoxanthine dehydrogenase, EC 1.17.1.4
   H2O + Hypoxanthine + NAD+ => H+ + NADH + Xanthine  (cytosol)
   Genes: WP_090057815.1 or WP_090059459.1 or WP_090059461.1 or WP_090061913.1 or (WP_090060164.1 and WP_090060734.1)

16. Purine-nucleoside phosphorylase (Xanthosine), EC 2.4.2.1
   Phosphate + Xanthosine <=> Alpha-D-Ribose 1-phosphate + Xanthine  (cytosol)
   Genes: WP_090060237.1

17. Purine-nucleoside phosphorylase (Adenosine), EC 2.4.2.1
   Adenosine + Phosphate <=> Adenine + Alpha-D-Ribose 1-phosphate  (cytosol)
   Genes: WP_090060237.1

18. Adenine phosphoribosyltransferase, EC 2.4.2.8
   Adenine + 5-Phospho-alpha-D-ribose 1-diphosphate => AMP + Diphosphate  (cytosol)
   Genes: WP_090061350.1

19. Purine-nucleoside phosphorylase (Deoxyadenosine), EC 2.4.2.1
   Deoxyadenosine + Phosphate <=> 2-Deoxy-D-ribose 1-phosphate + Adenine  (cytosol)
   Genes: WP_090060237.1

20. Deoxyuridine phosphorylase, EC 2.4.2.4
   Deoxyuridine + Phosphate <=> 2-Deoxy-D-ribose 1-phosphate + Uracil  (cytosol)
   Genes: WP_009573626.1 or WP_090060237.1 or WP_090062129.1

21. Purine-nucleoside phosphorylase (Deoxyguanosine), EC 2.4.2.4
   Deoxyguanosine + Phosphate <=> 2-Deoxy-D-ribose 1-phosphate + Guanine  (cytosol)
   Genes: WP_090060237.1

22. Purine-nucleoside phosphorylase (Deoxyinosine), EC 2.4.2.4
   Deoxyinosine + Phosphate <=> 2-Deoxy-D-ribose 1-phosphate + Hypoxanthine  (cytosol)
   Genes: WP_090060237.1

23. Thymidine phosphorylase, EC 2.4.2.4
   Phosphate + Thymidine <=> 2-Deoxy-D-ribose 1-phosphate + Thymine  (cytosol)
   Genes: WP_009573626.1 or WP_090062129.1

24. Hypoxanthine phosphoribosyltransferase (Hypoxanthine), EC 2.4.2.8
   Hypoxanthine + 5-Phospho-alpha-D-ribose 1-diphosphate => IMP + Diphosphate  (cytosol)
   Genes: WP_090058514.1 or WP_090058911.1

25. 5'-nucleotidase (IMP), EC 3.1.3.5
   H2O + IMP => Inosine + Phosphate  (cytosol)
   Genes: WP_090056213.1

26. Inosine hydrolase, EC 3.2.2.8
   H2O + Inosine => Hypoxanthine + D-Ribose  (cytosol)
   Genes: WP_090056945.1

27. Purine-nucleoside phosphorylase (Inosine), EC 2.4.2.15
   Inosine + Phosphate <=> Hypoxanthine + Alpha-D-Ribose 1-phosphate  (cytosol)
   Genes: WP_090060237.1

28. Purine-nucleoside phosphorylase (Guanosine), EC 2.4.2.15
   Guanosine + Phosphate <=> Guanine + Alpha-D-Ribose 1-phosphate  (cytosol)
   Genes: WP_090060237.1

29. Guanine deaminase, EC 3.5.4.3
   Guanine + H+ + H2O => Ammonium + Xanthine  (cytosol)
   Genes: WP_090062356.1

30. Xanthine dehydrogenase, EC 1.17.1.4
   H2O + NAD+ + Xanthine => H+ + NADH + Urate  (cytosol)
   Genes: WP_090057815.1 or WP_090059459.1 or WP_090059461.1 or WP_090061913.1 or (WP_090060164.1 and WP_090060734.1)

31. Xanthine phosphoribosyltransferase, EC 2.4.2.8
   5-Phospho-alpha-D-ribose 1-diphosphate + Xanthine => Diphosphate + Xanthosine 5'-phosphate  (cytosol)
   Genes: WP_090058911.1

32. 5'-nucleotidase (XMP), EC 3.1.3.5
   H2O + Xanthosine 5'-phosphate => Phosphate + Xanthosine  (cytosol)
   Genes: WP_090056213.1 or WP_090061670.1

33. Xanthosine hydrolase, EC 3.2.2.1
   H2O + Xanthosine => D-Ribose + Xanthine  (cytosol)
   Genes: WP_090056945.1

34. Guanine phosphoribosyltransferase, EC 2.4.2.8
   Guanine + 5-Phospho-alpha-D-ribose 1-diphosphate => GMP + Diphosphate  (cytosol)
   Genes: WP_090058514.1 or WP_090058911.1

35. Guanylate kinase (GMP:ATP), EC 2.7.4.8
   ATP + GMP <=> ADP + GDP  (cytosol)
   Genes: WP_090057853.1

36. 5'-nucleotidase (GMP), EC 3.1.3.5
   GMP + H2O => Guanosine + Phosphate  (cytosol)
   Genes: WP_090056213.1 or WP_090061670.1

37. Uracil phosphoribosyltransferase, EC 2.4.2.9
   5-Phospho-alpha-D-ribose 1-diphosphate + Uracil => Diphosphate + UMP  (cytosol)
   Genes: WP_090062132.1

38. 5'-nucleotidase (UMP), EC 3.1.3.5
   H2O + UMP => Phosphate + Uridine  (cytosol)
   Genes: WP_090056213.1 or WP_090061670.1

39. UMP kinase, EC 2.7.4.4
   ATP + UMP <=> ADP + UDP  (cytosol)
   Genes: WP_090057669.1 or WP_090061856.1

40. ATP amine hydrolysis (spontaneous), EC 3.5.4.18
   ATP + H+ + H2O => ITP + Ammonium  (cytosol)
   Genes: none (spontaneous)

41. Adentylate kinase (ITP)
   AMP + ITP <=> ADP + IDP  (cytosol)
   Genes: WP_090060710.1

42. Nucleoside-triphosphatase (ITP), EC 3.6.1.5
   H2O + ITP => H+ + IDP + Phosphate  (cytosol)
   Genes: WP_090061666.1

43. Nucleoside triphosphate pyrophosphorylase (itp), EC 3.6.1.8
   H2O + ITP => H+ + IMP + Diphosphate  (cytosol)
   Genes: WP_090061011.1

44. Cytosine deaminase, EC 3.5.4.1
   Cytosine + H+ + H2O => Ammonium + Uracil  (cytosol)
   Genes: WP_090057919.1 or WP_090059323.1 or WP_090062292.1

45. Cytidylate kinase (CMP), EC 2.7.4.25
   ATP + CMP <=> ADP + CDP  (cytosol)
   Genes: WP_090061856.1

46. Nucleoside-diphosphate kinase (ATP:CDP), EC 2.7.4.6
   ATP + CDP <=> ADP + CTP  (cytosol)
   Genes: WP_090057267.1 or WP_090060710.1

47. Nucleoside-triphosphatase (CTP), EC 3.6.1.5
   CTP + H2O => CDP + H+ + Phosphate  (cytosol)
   Genes: WP_090061666.1

48. Ribonucleoside-diphosphate reductase (CDP), EC 1.17.4.1
   CDP + Reduced thioredoxin => DCDP + H2O + Oxidized thioredoxin  (cytosol)
   Genes: WP_090058896.1 or WP_090060152.1 or WP_090060991.1 or WP_090061777.1 or (WP_090060490.1 and WP_090060491.1)

49. Cytidylate kinase (dCMP), EC 2.7.4.25
   ATP + DCMP <=> ADP + DCDP  (cytosol)
   Genes: WP_090061856.1

50. Nucleoside-diphosphate kinase (ATP:dCDP), EC 2.7.4.6
   ATP + DCDP <=> ADP + DCTP  (cytosol)
   Genes: WP_090057267.1 or WP_090060710.1

51. Nucleoside triphosphate pyrophosphorylase (dctp), EC 3.6.1.65
   DCTP + H2O => DCMP + H+ + Diphosphate  (cytosol)
   Genes: WP_090057450.1 or WP_090061023.1 or WP_090061043.1

52. 5'-nucleotidase (dCMP), EC 3.1.3.89
   DCMP + H2O => Deoxycytidine + Phosphate  (cytosol)
   Genes: WP_090056213.1 or WP_090061670.1

53. Deoxycytidine deaminase, EC 3.5.4.5
   Deoxycytidine + H+ + H2O => Deoxyuridine + Ammonium  (cytosol)
   Genes: WP_090062128.1

54. Deoxyuridine kinase (ATP:Deoxyuridine), EC 2.7.1.21
   ATP + Deoxyuridine => ADP + DUMP + H+  (cytosol)
   Genes: WP_090062087.1

55. 5'-nucleotidase (dUMP), EC 3.1.3.89
   DUMP + H2O => Deoxyuridine + Phosphate  (cytosol)
   Genes: WP_090056213.1 or WP_090061670.1

56. Thymidylate synthase, EC 2.1.1.45
   DUMP + 5,10-Methylenetetrahydrofolate => 7,8-Dihydrofolate + DTMP  (cytosol)
   Genes: WP_090055691.1 or WP_090062672.1

57. DTMP kinase, EC 2.7.4.9
   ATP + DTMP <=> ADP + DTDP  (cytosol)
   Genes: WP_090059661.1

58. Nucleoside-diphosphate kinase (ATP:dTDP), EC 2.7.4.6
   ATP + DTDP <=> ADP + DTTP  (cytosol)
   Genes: WP_090057267.1 or WP_090060710.1

59. Nucleoside triphosphate pyrophosphorylase (dttp), EC 3.6.1.19
   DTTP + H2O => DTMP + H+ + Diphosphate  (cytosol)
   Genes: WP_090057450.1

60. 5'-nucleotidase (dTMP), EC 3.1.3.89
   DTMP + H2O => Phosphate + Thymidine  (cytosol)
   Genes: WP_090056213.1 or WP_090061670.1

61. Thymidine kinase (ATP:thymidine), EC 2.7.1.21
   ATP + Thymidine => ADP + DTMP + H+  (cytosol)
   Genes: WP_090062087.1

62. Uridylate kinase (dUMP), EC 2.7.4.9
   ATP + DUMP <=> ADP + DUDP  (cytosol)
   Genes: WP_090057669.1 or WP_090061856.1

63. Nucleoside-diphosphate kinase (ATP:dUDP), EC 2.7.4.6
   ATP + DUDP <=> ADP + DUTP  (cytosol)
   Genes: WP_090057267.1 or WP_090060710.1

64. DUTP diphosphatase, EC 3.6.1.23
   DUTP + H2O => DUMP + H+ + Diphosphate  (cytosol)
   Genes: WP_090060192.1

65. Ribonucleoside-diphosphate reductase (CDP) (glutaredoxin)
   CDP + Glutaredoxin (reduced) => DCDP + Glutaredoxin (oxidized) + H2O  (cytosol)
   Genes: (WP_090056397.1 and WP_090060490.1 and WP_090060491.1) or (WP_090060490.1 and WP_090060491.1 and WP_090061034.1)

66. Nucleoside triphosphate pyrophosphorylase (ctp), EC 3.6.1.8
   CTP + H2O => CMP + H+ + Diphosphate  (cytosol)
   Genes: WP_090057450.1 or WP_090061023.1 or WP_090061043.1

67. Diguanylate cyclase
   2 GTP => 2 Diphosphate + Cyclic diguanosine monophosphate  (cytosol)
   Genes: WP_090055448.1 or WP_090058421.1 or WP_090059008.1 or WP_090059772.1 or WP_090060690.1 or WP_090061067.1 or WP_090061623.1 or WP_090061816.1 or WP_090062017.1

68. GTP amine hydrolysis (spontaneous)
   GTP + H+ + H2O => Ammonium + XTP  (cytosol)
   Genes: none (spontaneous)

69. Nucleoside triphosphate pyrophosphorylase (xtp), EC 3.6.1.66
   H2O + XTP => H+ + Diphosphate + Xanthosine 5'-phosphate  (cytosol)
   Genes: WP_090061011.1

70. Linear diguanylate phosphodiesterase
   H2O + 5-Phosphoguanylyl(3->5)guanosine => 2 GMP + H+  (cytosol)

71. Nucleoside-diphosphate kinase (ATP:GDP), EC 2.7.4.6
   ATP + GDP <=> ADP + GTP  (cytosol)
   Genes: WP_090057267.1 or WP_090060710.1

72. Nucleoside-diphosphate kinase (ATP:UDP), EC 2.7.4.6
   ATP + UDP <=> ADP + UTP  (cytosol)
   Genes: WP_090057267.1 or WP_090060710.1

73. Nucleoside triphosphate pyrophosphorylase (utp), EC 3.6.1.8
   H2O + UTP => H+ + Diphosphate + UMP  (cytosol)
   Genes: WP_090057450.1

74. Nicotinate-nucleotide adenylyltransferase, EC 2.7.7.18
   ATP + H+ + Nicotinate D-ribonucleotide <=> Deamino-NAD+ + Diphosphate  (cytosol)
   Genes: WP_090061993.1

75. 5'-nucleotidase (CMP), EC 3.1.3.91
   CMP + H2O => Cytidine + Phosphate  (cytosol)
   Genes: WP_090056213.1 or WP_090061670.1

76. Cytidine deaminase, EC 3.5.4.5
   Cytidine + H+ + H2O => Ammonium + Uridine  (cytosol)
   Genes: WP_090062128.1

77. 5'-nucleotidase (AMP), EC 3.1.3.5
   AMP + H2O => Adenosine + Phosphate  (cytosol)
   Genes: WP_090056213.1 or WP_090061670.1

78. Adenosine deaminase, EC 3.5.4.4
   Adenosine + H+ + H2O => Inosine + Ammonium  (cytosol)
   Genes: WP_090062131.1

79. Adenosine kinase, EC 2.7.1.74
   Adenosine + ATP => ADP + AMP + H+  (cytosol)
   Genes: WP_090060394.1 or WP_090060710.1 or WP_090061983.1

80. Nucleoside-triphosphatase (GTP), EC 3.6.5.6
   GTP + H2O => GDP + H+ + Phosphate  (cytosol)
   Genes: WP_090061666.1

81. Nucleoside triphosphate pyrophosphorylase (gtp), EC 3.6.1.8
   GTP + H2O => GMP + H+ + Diphosphate  (cytosol)
   Genes: WP_090057450.1 or WP_090059245.1 or WP_090061043.1

82. Nucleoside triphosphate pyrophosphorylase (atp), EC 3.6.1.8
   ATP + H2O => AMP + H+ + Diphosphate  (cytosol)
   Genes: WP_090057450.1

83. Ribonucleoside-diphosphate reductase (ADP), EC 1.17.4.1
   ADP + Reduced thioredoxin => DADP + H2O + Oxidized thioredoxin  (cytosol)
   Genes: WP_090058896.1 or WP_090060152.1 or WP_090060991.1 or WP_090061777.1

84. Deoxyadenylate kinase, EC 2.7.4.3
   ATP + DAMP <=> ADP + DADP  (cytosol)
   Genes: WP_090060710.1 or WP_090061148.1

85. Nucleoside-diphosphate kinase (ATP:dADP), EC 2.7.4.6
   ATP + DADP <=> ADP + DATP  (cytosol)
   Genes: WP_090057267.1 or WP_090060710.1

86. DATP amine hydrolysis (spontaneous)
   DATP + H+ + H2O => DITP + Ammonium  (cytosol)
   Genes: none (spontaneous)

87. Nucleoside triphosphate pyrophosphorylase (ditp), EC 3.6.1.66
   DITP + H2O => DIMP + H+ + Diphosphate  (cytosol)
   Genes: WP_090061011.1

88. 5'-nucleotidase (dIMP)
   DIMP + H2O => Deoxyinosine + Phosphate  (cytosol)
   Genes: WP_090056213.1

89. Nucleoside triphosphate pyrophosphorylase (datp), EC 3.6.1.19
   DATP + H2O => DAMP + H+ + Diphosphate  (cytosol)
   Genes: WP_090057450.1

90. 5'-nucleotidase (dAMP), EC 3.1.3.89
   DAMP + H2O => Deoxyadenosine + Phosphate  (cytosol)
   Genes: WP_090056213.1 or WP_090061670.1

91. Deoxyadenosine deaminase, EC 3.5.4.4
   Deoxyadenosine + H+ + H2O => Deoxyinosine + Ammonium  (cytosol)
   Genes: WP_090062131.1

92. Ribonucleoside-diphosphate reductase (ADP) (glutaredoxin)
   ADP + Glutaredoxin (reduced) => DADP + Glutaredoxin (oxidized) + H2O  (cytosol)
   Genes: (WP_090056397.1 and WP_090060490.1 and WP_090060491.1) or (WP_090060490.1 and WP_090060491.1 and WP_090061034.1)

93. Ribonucleoside-diphosphate reductase (GDP), EC 1.17.4.1
   GDP + Reduced thioredoxin => DGDP + H2O + Oxidized thioredoxin  (cytosol)
   Genes: WP_090058896.1 or WP_090060152.1 or WP_090060991.1 or WP_090061777.1 or (WP_090060490.1 and WP_090060491.1)

94. Deoxyguanylate kinase (dGMP:ATP), EC 2.7.4.8
   ATP + DGMP <=> ADP + DGDP  (cytosol)
   Genes: WP_090057853.1

95. Nucleoside-diphosphate kinase (ATP:dGDP), EC 2.7.4.6
   ATP + DGDP <=> ADP + DGTP  (cytosol)
   Genes: WP_090057267.1 or WP_090060710.1

96. Nucleoside triphosphate pyrophosphorylase (dgtp), EC 3.6.1.19
   DGTP + H2O => DGMP + H+ + Diphosphate  (cytosol)
   Genes: WP_090057450.1 or WP_090059245.1 or WP_090061043.1

97. 5'-nucleotidase (dGMP), EC 3.1.3.89
   DGMP + H2O => Deoxyguanosine + Phosphate  (cytosol)
   Genes: WP_090056213.1 or WP_090061670.1

98. Nucleoside triphosphate tripolyhydrolase, EC 3.1.5.1
   DGTP + H2O => Deoxyguanosine + Inorganic triphosphate  (cytosol)
   Genes: WP_090057111.1 or WP_090062406.1

99. Ribonucleoside-diphosphate reductase (GDP) (glutaredoxin)
   GDP + Glutaredoxin (reduced) => DGDP + Glutaredoxin (oxidized) + H2O  (cytosol)
   Genes: (WP_090056397.1 and WP_090060490.1 and WP_090060491.1) or (WP_090060490.1 and WP_090060491.1 and WP_090061034.1)

100. Ribonucleoside-diphosphate reductase (UDP), EC 1.17.4.1
   Reduced thioredoxin + UDP => DUDP + H2O + Oxidized thioredoxin  (cytosol)
   Genes: WP_090058896.1 or WP_090060152.1 or WP_090060991.1 or WP_090061777.1

101. Ribonucleoside-diphosphate reductase (UDP) (glutaredoxin)
   Glutaredoxin (reduced) + UDP => DUDP + Glutaredoxin (oxidized) + H2O  (cytosol)
   Genes: (WP_090056397.1 and WP_090060490.1 and WP_090060491.1) or (WP_090060490.1 and WP_090060491.1 and WP_090061034.1)

Genes: WP_090061670.1, WP_090062131.1, WP_090058711.1, WP_090060710.1, WP_090060394.1, WP_090061983.1, WP_090061350.1, WP_090060900.1, WP_090057919.1, WP_090059323.1, WP_090062292.1, WP_090062128.1, WP_090061856.1, WP_090061148.1, WP_090057853.1, WP_090055448.1, WP_090058421.1, WP_090059008.1, WP_090059772.1, WP_090060690.1, WP_090061067.1, WP_090061623.1, WP_090061816.1, WP_090062017.1, WP_090059661.1, WP_090062087.1, WP_009573626.1, WP_090060237.1, WP_090062129.1, WP_090060192.1, WP_090062356.1, WP_090058514.1, WP_090058911.1, WP_090057815.1, WP_090059459.1, WP_090059461.1, WP_090061913.1, WP_090060164.1, WP_090060734.1, WP_090056945.1, WP_090057267.1, WP_090061993.1, WP_090056213.1, WP_090061666.1, WP_090057450.1, WP_090059245.1, WP_090061043.1, WP_090061011.1, WP_090061023.1, WP_090057111.1, WP_090062406.1, WP_090058896.1, WP_090060152.1, WP_090060991.1, WP_090061777.1, WP_090056397.1, WP_090060490.1, WP_090060491.1, WP_090061034.1, WP_090055691.1, WP_090062672.1, WP_090057669.1, WP_090062132.1